Organism: Mus musculus (translated from human by orthology)

Regulation collected from pathway and interaction resources:
- Akt1 (RAC-alpha serine/threonine-protein kinase) activates [this gene product] [HPRD, HPRD-phos, NetworKIN, PhosphoPoint, PhosphoSite, SIGNOR, iPTMnet, phosphoELM; PMID 12853467, 17924679, 18669648, 18767875, 19413330, 19651622, 20068231, 1322130, 17570479, 23457334, 10521487]
- Prkaa2 (5'-AMP-activated protein kinase catalytic subunit alpha-2) activates [this gene product] [ACSN, HPRD, HPRD-phos, PhosphoPoint, PhosphoSite, SIGNOR, dbPTM, iPTMnet, phosphoELM; PMID 11069105, 12853467, 17924679, 18669648, 18767875, 19413330, 19651622, 20068231, 1322130, 19690332]
- Prkaa1 (5'-AMP-activated protein kinase catalytic subunit alpha-1) activates [this gene product] [ACSN, HPRD, HPRD-phos, PhosphoPoint, PhosphoSite, SIGNOR, iPTMnet, phosphoELM; PMID 11069105, 12853467, 17924679, 18669648, 18767875, 19413330, 19651622, 20068231, 1322130]
- Prkaca (cAMP-dependent protein kinase catalytic subunit alpha) activates [this gene product] [HPRD, HPRD-phos, PhosphoPoint, PhosphoSite, SIGNOR, iPTMnet, phosphoELM; PMID 12853467, 17924679, 18669648, 18767875, 19413330, 19651622, 20068231, 1322130]
- Prkab1 (5'-AMP-activated protein kinase subunit beta-1) acts on [this gene product] [ACSN, dbPTM; PMID 11069105, 17924679, 18669648, 19413330, 19690332]
- Rps6ka3 (Ribosomal protein S6 kinase alpha-3) activates [this gene product] [NetworKIN, SIGNOR, iPTMnet; PMID 17570479, 2846551, 9211863]
- Prkag2 (5'-AMP-activated protein kinase subunit gamma-2) acts on [this gene product] [ACSN, SIGNOR; PMID 11069105, 20640476]
- Prkca activates [this gene product] [HPRD, HPRD-phos, PhosphoPoint, PhosphoSite, SIGNOR, iPTMnet, phosphoELM; PMID 1322130, 18669648]
- Rps6kb1 (Ribosomal protein S6 kinase beta-1) activates [this gene product] [SIGNOR, iPTMnet; PMID 2846551, 9211863]
- Signalling regulators without a cited paper, each activates [this gene product]: Akt3 [KEGG]
- Signalling regulators without a cited paper, each acts on [this gene product]: Pdk1 [HPRD, PhosphoSite, phosphoELM]
- Ar (Androgen receptor) induces transcription of [this gene product] [ExTRI, HTRIdb; PMID 20958264, 20610535]
- Foxp3 (Forkhead box protein P3) regulates transcription of [this gene product] [HTRIdb; PMID 20554955]
- Binding partners, no direction known: Ywhag [HINT, HPRD, IntAct, SPIKE; PMID 17353931, 33961781, 35271311, 36931259, 15324660, 17145710]; Ywhaq [HINT, HPRD, SPIKE; PMID 12853467, 33961781, 35271311, 36931259, 16713569]; Ywhaz [HINT, HPRD, IntAct, SPIKE; PMID 15161933, 33961781, 35271311, 36931259, 12853467]

Target: Pfkfb2
Identifier: B2Z894